CMP-3-deoxy-D-manno-octulosonate biosynthesis in Billgrantia gudaonensis

Class: Nucleotide-sugar biosynthesis. Proteins placed by automatic annotation (unreviewed entries).

Sub-pathway: CMP-3-deoxy-D-manno-octulosonate from 3-deoxy-D-manno-octulosonate and CTP
Step 1 of 1: 3-deoxy-manno-octulosonate cytidylyltransferase (EC 2.7.7.38). Genes: kdsB (SAMN04487954_101266, A0A1G8N9P4)
  3-deoxy-alpha-D-manno-oct-2-ulosonate + CTP = CMP-3-deoxy-beta-D-manno-octulosonate + diphosphate [RHEA:23448]
